Glutathione metabolism - Salinivirga cyanobacteriivorans
KEGG pathway blq00480
Organism: Salinivirga cyanobacteriivorans (Prokaryotes > Bacteria > Bacteroidota > Salinivirga)
Genes are placed on KEGG's reference pathway by orthology. The organism may not use every step.
Class: Metabolism > Metabolism of other amino acids

[Reactions]
- Glutathione => Glutathione disulfide. Hydrogen peroxide + 2 Glutathione <=> Glutathione disulfide + 2 H2O (R00274, EC 1.11.1.9). Catalysed by glutathione peroxidase: bsaA (L21SP5_01637).
- Cys-Gly => Glycine + L-Cysteine. Cys-Gly + H2O <=> L-Cysteine + Glycine (R00899, EC 3.4.11.1, 3.4.13.-). Catalysed by leucyl aminopeptidase: pepA (L21SP5_01837); dipeptidase D: pepD_1 (L21SP5_00312), pepD_2 (L21SP5_03220).
- R-S-Cysteinylglycine => S-Substituted L-cysteine + Glycine. R-S-Cysteinylglycine + H2O <=> S-Substituted L-cysteine + Glycine (R04951, EC 3.4.11.1, 3.4.13.-). Catalysed by leucyl aminopeptidase: pepA; dipeptidase D: pepD_1, pepD_2.
- NADP+ => NADPH. Isocitrate + NADP+ <=> 2-Oxoglutarate + CO2 + NADPH + H+ (R00267, EC 1.1.1.42). Catalysed by isocitrate dehydrogenase: icd (L21SP5_03411).
- Putrescine => Spermidine. S-Adenosylmethioninamine + Putrescine <=> 5'-Methylthioadenosine + Spermidine (R01920, EC 2.5.1.16). Catalysed by spermidine synthase: speE_2 (L21SP5_00323), speH (L21SP5_03902), speE_1 (L21SP5_00072).
- Cadaverine => Aminopropylcadaverine. S-Adenosylmethioninamine + Cadaverine <=> 5'-Methylthioadenosine + Aminopropylcadaverine (R08359, EC 2.5.1.16). Catalysed by spermidine synthase: speE_2, speH, speE_1.
